Organism: Flavobacterium seoulense. Proteins placed by automatic annotation (unreviewed entries).

Member: tRNA (guanine(46)-N(7))-methyltransferase (EC 2.1.1.33). Genes: trmB (FEM21_16400, A0A066WVR6)
  guanosine(46) in tRNA + S-adenosyl-L-methionine = N(7)-methylguanosine(46) in tRNA + S-adenosyl-L-homocysteine [RHEA:42708]

Pathway: N(7)-methylguanine-tRNA biosynthesis (trna modification) in Flavobacterium seoulense.
